Cysteine biosynthesis in Caldinitratiruptor microaerophilus JCM 16183

Genome GCF_025999835.1 (Clostridia); 4 of 8 orthologous groups present.

- MET3, Sulfate adenylyltransferase small subunit (COG2046; EC 2.7.7.4): caldi_RS05680 (WP_264844133.1, 407 aa)
  sulfate + ATP + H(+) = adenosine 5'-phosphosulfate + diphosphate
- CysH, Phosphoadenylyl sulfate (PAPS) reductase (COG0175; EC 1.8.4.8): caldi_RS05685 (WP_264844134.1, 232 aa)
  [thioredoxin]-disulfide + sulfite + adenosine 3',5'-bisphosphate + 2 H(+) = [thioredoxin]-dithiol + 3'-phosphoadenylyl sulfate
- CysE, Serine acetyltransferase (COG1045; EC 2.3.1.30): caldi_RS15920 (WP_264844832.1, 236 aa)
  L-serine + acetyl-CoA = O-acetyl-L-serine + CoA
- CysK, Cysteine synthase (COG0031; EC 2.5.1.47): caldi_RS01620 (WP_264843351.1, 347 aa), caldi_RS01715 (WP_264843371.1, 308 aa), caldi_RS09350 (WP_319951743.1, 316 aa), caldi_RS11090 (WP_264841830.1, 307 aa)
  O-acetyl-L-serine + hydrogen sulfide = L-cysteine + acetate
Not found in this genome: CysN (COG2895), CysC (COG0529), CysJ (COG0369), CysI (COG0155)
